Methionine salvage pathway

Organism: Cannabis sativa
Source: Plant Reactome R-CSC-1119624; GO: L-methionine salvage (GO:0071267)

Inferred computationally, by protein orthology, from the curated rice pathway; names of forms and residue numbers follow that pathway's proteins.

Part of: Amino acid metabolism

Steps, following the curated links (steps without a link are placed after those that make their inputs):

Step 1: Methionine adenosyltransferase
Inputs: L-Met + ATP + H2O
Outputs: AdoMet + Pi + PPi
Compartment: cytosol
Catalysed by: LOC115711364, methionine adenosyltransferase activity (EC 2.5.1.6)
Where:
  L-Met = L-methionine zwitterion
  AdoMet = S-adenosyl-L-methionine zwitterion
Follows, from another pathway: 5-methyltetrahydropteroyltriglutamate--homocysteine S-methyltransferase (in S-adenosyl-L-methionine cycle)
Followed by: step 2

Step 2: 1-aminocyclopropane-1-carboxylate synthase
Inputs: AdoMet
Outputs: 5'-methylthioadenosine + 1-aminocyclopropane-1-carboxylate
Compartment: cytosol
Catalysed by: aminocyclopropane carboxylate synthetase, 1-aminocyclopropane-1-carboxylate synthase activity (EC 4.4.1.14)
Where:
  5'-methylthioadenosine = 5'-S-methyl-5'-thioadenosine
  1-aminocyclopropane-1-carboxylate = 1-aminocyclopropanecarboxylic acid
  aminocyclopropane carboxylate synthetase = any of evm.TU.02.2359, evm.TU.02.1075, evm.TU.04.1579
Followed by: step 3
Leads on, in another pathway, to: 1-aminocyclopropane-1-carboxylate oxidase (in Ethylene biosynthesis from methionine)

Step 3: Methylthioadenosine nucleosidase
Inputs: 5'-methylthioadenosine + H2O
Outputs: 5-methylthioribose + Ade
Compartment: cytosol
Catalysed by: novel_gene_573_5bd9a17a, methylthioadenosine nucleosidase activity (EC 3.2.2.16)
Where:
  5-methylthioribose = S-methyl-5-thio-D-ribose
  Ade = adenine

Step 4: 5-methylthioribose-1-phosphate isomerase
Inputs: 5-methylthioribose-1-phosphate
Outputs: 5-methylthioribulose-1-phosphate
Compartment: cytosol
Catalysed by: LOC115706479, S-methyl-5-thioribose-1-phosphate isomerase activity (EC 5.3.1.23)
Where:
  5-methylthioribose-1-phosphate = S-methyl-5-thio-alpha-D-ribose 1-phosphate
  5-methylthioribulose-1-phosphate = S-methyl-5-thio-D-ribulose 1-phosphate

Genes (6): LOC115706479, LOC115711364, evm.TU.02.1075, evm.TU.02.2359, evm.TU.04.1579, novel_gene_573_5bd9a17a